Organism: Porphyromonas circumdentaria. Proteins placed by automatic annotation (unreviewed entries).

Member: ribonucleoside-diphosphate reductase (EC 1.17.4.1). Genes: SAMN02745171_01532 (A0A1T4PNZ1), SAMN02745171_01531 (A0A1T4PP56)
  a 2'-deoxyribonucleoside 5'-diphosphate + [thioredoxin]-disulfide + H2O = a ribonucleoside 5'-diphosphate + [thioredoxin]-dithiol [RHEA:23252]

Pathway: DNA replication (genetic information processing) in Porphyromonas circumdentaria.
